ONIVA01G43090 targets
Oryza nivara, PlantRegMap

Method: promoter scan with the factor's binding motif, no further support

Genes with the motif in their promoter (1270):
ONIVA05G22490, ONIVA06G24900, ONIVA03G28940, ONIVA08G05850, ONIVA05G01510, ONIVA02G31770, ONIVA01G48580, ONIVA10G04380, ONIVA01G29080, EPlONIG00000001222, ONIVA02G05440, ONIVA05G01860, ONIVA05G14270, ONIVA09G09020, ONIVA01G20770, ONIVA09G20960, ONIVA12G11680, ONIVA06G04240, ONIVA12G04760, ONIVA11G11850, ONIVA03G28380, ONIVA02G19710, ONIVA12G18260, ONIVA07G21620, ONIVA02G06110,
ONIVA01G39370, ONIVA11G00580, ONIVA04G25000, ONIVA04G28920, ONIVA09G06730, ONIVA04G01500, ONIVA05G12730, ONIVA10G05430, ONIVA03G23390, ONIVA05G06500, ONIVA08G21480, ONIVA03G17090, ONIVA01G21610, ONIVA09G13370, ONIVA06G29930, EPlONIG00000000324, ONIVA12G13830, ONIVA06G13000, ONIVA02G19380, ONIVA10G06710, ONIVA06G28110, ONIVA06G30750, ONIVA11G21120, ONIVA08G16260, ONIVA04G06870,
ONIVA02G14840, ONIVA05G23830, ONIVA02G23220, ONIVA06G23420, ONIVA01G15510, ONIVA11G17800, ONIVA06G25780, ONIVA07G00080, ONIVA04G08140, ONIVA08G14500, ONIVA01G23170, ONIVA03G39630, ONIVA05G07940, ONIVA09G06090, ONIVA04G23980, ONIVA01G35920, ONIVA06G22400, ONIVA05G10180, ONIVA07G01410, ONIVA08G00860, ONIVA11G02830, ONIVA05G27220, ONIVA04G08280, ONIVA03G18330, ONIVA01G08200,
ONIVA11G00230, ONIVA08G02070, ONIVA10G09610, ONIVA03G18950, ONIVA07G17890, ONIVA07G02590, ONIVA04G28100, EPlONIG00000000042, ONIVA07G26430, ONIVA01G06780, ONIVA07G17490, ONIVA03G02240, ONIVA02G22020, ONIVA02G23180, ONIVA12G14330, ONIVA08G18810, ONIVA03G08890, ONIVA03G11930, ONIVA01G11200, ONIVA05G02980, ONIVA01G22530, ONIVA11G10670, ONIVA02G37930, ONIVA09G19230, ONIVA05G10740,
ONIVA07G10940, ONIVA03G39280, ONIVA01G46340, ONIVA04G29650, ONIVA10G11050, ONIVA03G29150, ONIVA02G29000, ONIVA02G00230, ONIVA02G18970, ONIVA12G00140, ONIVA07G03730, ONIVA06G18400, EPlONIG00000001805, EPlONIG00000000038, ONIVA08G26680, ONIVA01G10210, ONIVA11G14630, ONIVA06G05460, ONIVA09G13750, ONIVA05G05000, ONIVA08G24050, ONIVA03G14870, ONIVA03G28690, ONIVA03G22250, ONIVA01G44720,
ONIVA05G18720, ONIVA02G37090, ONIVA01G19670, ONIVA08G26210, ONIVA05G00090, ONIVA06G23860, ONIVA05G11950, ONIVA08G10780, ONIVA02G20330, ONIVA09G10820, ONIVA06G04470, ONIVA01G05400, ONIVA04G03100, ONIVA05G21510, ONIVA01G10180, ONIVA04G26340, ONIVA11G09770, ONIVA05G10620, ONIVA09G09820, ONIVA03G33880, ONIVA01G30330, ONIVA02G19800, ONIVA08G05950, ONIVA01G08670, ONIVA05G11500,
ONIVA06G03590, ONIVA06G04610, ONIVA05G17850, ONIVA04G09780, ONIVA09G17960, ONIVA04G01780, ONIVA03G15290, ONIVA01G11240, ONIVA11G18390, ONIVA07G06960, EPlONIG00000001803, ONIVA01G21140, ONIVA05G18520, ONIVA08G13510, ONIVA01G33540, ONIVA08G06940, ONIVA12G03230, ONIVA05G20230, ONIVA12G06480, ONIVA08G00810, ONIVA03G21750, ONIVA05G01310, ONIVA10G07000, ONIVA03G28750, ONIVA10G15810,
ONIVA02G10880, ONIVA01G09370, ONIVA06G31190, ONIVA02G11110, ONIVA02G25570, ONIVA07G09850, ONIVA06G24690, ONIVA08G07670, ONIVA04G05580, ONIVA10G02570, ONIVA03G14750, EPlONIG00000000743, ONIVA09G12420, ONIVA12G09970, ONIVA03G27970, ONIVA03G29800, ONIVA04G04230, ONIVA11G14210, ONIVA10G16600, ONIVA08G11240, ONIVA10G22100, ONIVA08G02890, ONIVA08G06010, ONIVA06G25870, ONIVA05G28750,
ONIVA03G21020, ONIVA05G00200, ONIVA09G13890, ONIVA06G25430, ONIVA10G19160, EPlONIG00000000857, ONIVA02G33770, ONIVA09G03180, ONIVA06G26940, ONIVA07G21700, ONIVA05G18250, ONIVA08G00500, ONIVA03G31280, ONIVA07G06340, ONIVA01G25410, ONIVA05G20360, ONIVA07G22580, ONIVA08G10480, ONIVA01G12690, ONIVA04G12140, ONIVA03G34550, ONIVA04G21010, ONIVA01G10930, EPlONIG00000000153, ONIVA03G16610,
ONIVA06G27240, ONIVA11G21130, ONIVA11G00610, ONIVA01G15930, ONIVA03G24770, ONIVA04G08670, ONIVA04G26170, ONIVA06G03680, ONIVA02G07770, ONIVA08G06340, ONIVA02G39320, ONIVA03G42650, ONIVA10G10530, ONIVA04G24260, ONIVA02G11540, ONIVA05G09790, ONIVA01G35210, ONIVA02G18530, ONIVA06G30140, ONIVA03G10500, EPlONIG00000000758, ONIVA03G08010, ONIVA07G19470, ONIVA04G05140, ONIVA12G03610,
ONIVA06G23910, ONIVA11G01580, ONIVA11G14850, EPlONIG00000001404, EPlONIG00000001689, ONIVA02G01420, ONIVA02G23570, ONIVA01G38270, ONIVA04G11990, ONIVA03G25460, ONIVA03G23850, ONIVA05G13020, ONIVA05G21500, ONIVA12G09960, ONIVA11G19980, ONIVA04G27840, ONIVA02G25460, ONIVA01G36350, ONIVA02G10930, ONIVA11G09030, ONIVA02G09470, ONIVA02G07840, ONIVA12G00960, ONIVA10G14090, ONIVA12G01370,
ONIVA04G26510, ONIVA11G09170, ONIVA01G23470, ONIVA05G24340, ONIVA05G22500, ONIVA02G23400, ONIVA12G05840, ONIVA07G24560, ONIVA09G15860, ONIVA02G20950, ONIVA03G33800, ONIVA11G16980, ONIVA04G15700, ONIVA01G52030, ONIVA01G34530, ONIVA11G22020, ONIVA10G02270, ONIVA02G10240, ONIVA01G28910, ONIVA04G17350, ONIVA03G27680, ONIVA03G18560, ONIVA09G00550, EPlONIG00000000569, ONIVA07G04990,
ONIVA04G14020, ONIVA03G27640, ONIVA03G15820, ONIVA04G14320, ONIVA01G31110, ONIVA02G36330, ONIVA10G17830, ONIVA06G08100, EPlONIG00000001144, ONIVA04G01310, ONIVA01G15170, ONIVA09G02400, ONIVA04G00910, ONIVA05G01950, ONIVA08G09040, ONIVA08G22880, ONIVA05G29730, ONIVA09G03480, ONIVA11G00450, ONIVA04G00980, ONIVA09G16280, ONIVA09G01790, ONIVA03G41140, ONIVA09G20290, ONIVA09G09160,
ONIVA08G10830, ONIVA10G14020, ONIVA12G05080, ONIVA10G15190, EPlONIG00000001554, ONIVA10G06780, ONIVA05G21060, ONIVA06G27080, ONIVA05G12340, ONIVA04G03830, ONIVA12G16140, ONIVA01G40790, ONIVA11G03720, ONIVA03G08880, ONIVA06G04810, ONIVA04G17290, ONIVA10G00270, ONIVA12G12980, ONIVA12G15480, ONIVA01G26140, ONIVA03G25660, ONIVA03G13250, ONIVA01G37140, ONIVA03G09650, EPlONIG00000001645,
ONIVA06G30150, ONIVA01G29030, ONIVA04G12670, ONIVA08G24520, ONIVA03G09440, ONIVA08G07350, ONIVA02G21090, ONIVA03G04760, ONIVA02G40920, ONIVA05G06110, ONIVA04G06420, ONIVA01G09940, ONIVA06G02470, ONIVA03G05290, ONIVA05G27560, ONIVA01G10860, ONIVA09G06030, ONIVA01G46330, ONIVA02G03470, ONIVA01G21940, ONIVA11G10660, EPlONIG00000001792, ONIVA01G01520, ONIVA03G17800, ONIVA08G02620,
ONIVA03G29080, ONIVA10G11800, ONIVA08G22630, ONIVA03G08930, ONIVA12G03330, ONIVA09G05630, EPlONIG00000000159, ONIVA02G22560, ONIVA08G20730, ONIVA11G17720, ONIVA11G20050, ONIVA05G29980, ONIVA10G21470, ONIVA09G17490, ONIVA01G48380, ONIVA12G09740, ONIVA11G22140, ONIVA12G16260, ONIVA08G08360, ONIVA04G15210, ONIVA01G15420, ONIVA10G19530, ONIVA06G13600, ONIVA03G17920, ONIVA12G13640,
ONIVA11G14570, ONIVA04G03670, ONIVA01G38300, ONIVA06G18990, ONIVA02G02000, ONIVA02G26710, ONIVA03G39930, ONIVA01G26370, ONIVA03G08730, ONIVA07G21790, ONIVA01G49730, ONIVA02G14460, ONIVA04G11150, ONIVA07G13360, ONIVA10G21090, ONIVA03G37440, ONIVA09G08680, ONIVA03G37670, ONIVA03G33050, ONIVA04G22280, ONIVA07G24060, ONIVA06G26960, ONIVA09G13770, ONIVA11G00810, ONIVA02G40450,
ONIVA01G27770, ONIVA01G46970, ONIVA02G40350, ONIVA06G05300, ONIVA03G24940, ONIVA08G07370, ONIVA03G05400, ONIVA01G26480, ONIVA01G40610, ONIVA04G06190, ONIVA02G29210, ONIVA05G21340, ONIVA06G03330, ONIVA06G04490, ONIVA02G27850, ONIVA01G06790, ONIVA10G07340, ONIVA06G07100, ONIVA02G19610, ONIVA03G36230, ONIVA05G08330, ONIVA11G01620, ONIVA08G25870, ONIVA01G14020, ONIVA10G18530,
ONIVA08G19100, ONIVA04G27850, ONIVA09G02260, ONIVA09G14790, ONIVA01G08550, ONIVA06G24210, ONIVA01G35630, EPlONIG00000000665, ONIVA04G16630, ONIVA08G04720, ONIVA10G15060, ONIVA07G24630, ONIVA05G24410, ONIVA10G02370, ONIVA07G26860, ONIVA05G27970, ONIVA12G04870, ONIVA07G04150, ONIVA01G12520, ONIVA04G18720, ONIVA10G14660, ONIVA08G04700, ONIVA09G08650, ONIVA08G08480, ONIVA12G18760,
ONIVA01G42030, ONIVA05G00210, ONIVA09G05020, ONIVA05G29780, ONIVA03G17410, ONIVA03G34500, ONIVA02G15930, ONIVA11G21030, ONIVA10G13100, EPlONIG00000001366, ONIVA12G00100, ONIVA01G22360, ONIVA08G16590, ONIVA05G17460, ONIVA12G05530, ONIVA12G17460, EPlONIG00000000623, ONIVA04G19370, ONIVA08G08740, ONIVA07G07110, ONIVA12G11610, ONIVA07G15980, ONIVA06G28520, ONIVA10G01080, ONIVA02G40170,
ONIVA03G07860, ONIVA01G22640, ONIVA06G06590, ONIVA11G14640, ONIVA05G19350, ONIVA07G03940, ONIVA01G48010, ONIVA01G15160, ONIVA04G07130, ONIVA10G00280, ONIVA06G05100, ONIVA01G25890, ONIVA10G14570, ONIVA08G03350, ONIVA01G14970, ONIVA01G14390, ONIVA02G30830, ONIVA03G32800, ONIVA07G06720, ONIVA08G00220, ONIVA01G08010, ONIVA07G00150, ONIVA05G21350, ONIVA01G34940, ONIVA12G14180,
ONIVA05G00390, ONIVA03G20750, ONIVA04G12630, ONIVA07G07750, ONIVA11G08380, ONIVA03G22590, ONIVA01G05870, ONIVA08G08150, ONIVA02G11890, ONIVA08G23870, ONIVA08G10810, ONIVA11G18650, ONIVA03G06750, ONIVA02G21930, ONIVA02G04990, ONIVA03G36120, ONIVA06G11500, EPlONIG00000001534, ONIVA07G24820, ONIVA09G11280, ONIVA02G04390, ONIVA02G22500, ONIVA06G16100, ONIVA07G03510, ONIVA11G07070,
ONIVA12G17580, ONIVA06G07660, ONIVA11G14300, ONIVA10G16920, ONIVA01G39620, ONIVA03G20340, ONIVA01G45570, ONIVA01G41220, ONIVA03G37860, ONIVA06G07140, ONIVA03G01620, ONIVA03G38240, ONIVA12G10790, ONIVA12G15940, ONIVA03G24710, ONIVA08G15280, ONIVA06G18670, ONIVA09G06830, ONIVA05G03560, ONIVA03G23720, ONIVA01G04070, ONIVA03G32780, ONIVA08G15330, ONIVA07G10100, ONIVA07G21150,
ONIVA11G00630, ONIVA02G09270, ONIVA03G27580, ONIVA02G35980, ONIVA05G20830, ONIVA02G07940, ONIVA03G36620, ONIVA01G42830, ONIVA07G19250, ONIVA04G19400, ONIVA10G06360, ONIVA07G11150, EPlONIG00000000546, ONIVA03G34520, ONIVA11G06590, ONIVA04G14900, ONIVA05G15480, ONIVA02G08690, ONIVA09G08530, EPlONIG00000000496, ONIVA03G05720, ONIVA08G12760, ONIVA09G14560, ONIVA05G07990, ONIVA05G09680,
ONIVA06G15880, ONIVA01G26100, ONIVA04G15270, ONIVA04G12250, ONIVA11G12210, ONIVA10G17410, ONIVA10G00110, ONIVA07G15590, ONIVA04G07060, ONIVA05G08080, ONIVA10G08380, ONIVA09G01530, ONIVA01G18550, ONIVA03G14320, ONIVA07G20630, ONIVA05G25530, EPlONIG00000000340, ONIVA09G03790, ONIVA12G13800, ONIVA04G11720, ONIVA08G13130, ONIVA08G12460, ONIVA08G07080, ONIVA08G23390, ONIVA02G24620,
ONIVA03G23200, ONIVA02G07790, ONIVA07G11980, ONIVA08G16040, ONIVA06G25650, ONIVA09G01930, ONIVA05G02450, ONIVA01G44590, ONIVA02G28350, ONIVA06G09550, ONIVA08G21730, ONIVA03G27270, ONIVA02G30820, ONIVA06G16960, ONIVA01G42810, ONIVA05G24600, ONIVA06G16640, ONIVA04G07590, EPlONIG00000001937, ONIVA03G28570, ONIVA06G14050, ONIVA11G20680, ONIVA12G10770, ONIVA06G19810, ONIVA03G00660,
ONIVA10G04220, ONIVA01G19100, ONIVA06G25990, ONIVA11G04140, ONIVA07G21290, ONIVA01G04020, ONIVA10G10180, ONIVA04G26980, ONIVA07G16320, ONIVA02G17540, ONIVA07G11780, ONIVA08G00270, ONIVA05G20530, ONIVA02G13850, ONIVA05G10470, ONIVA11G11710, ONIVA11G09040, ONIVA10G08090, ONIVA06G28840, ONIVA02G00010, ONIVA04G05390, ONIVA03G17310, ONIVA09G16790, ONIVA04G24680, EPlONIG00000001821,
ONIVA10G14010, ONIVA06G00080, ONIVA10G02580, ONIVA04G11880, ONIVA03G16460, ONIVA12G13240, ONIVA10G01930, EPlONIG00000001387, ONIVA09G01540, ONIVA06G13190, ONIVA05G17320, ONIVA04G29450, ONIVA10G08050, ONIVA12G08330, ONIVA11G16650, ONIVA09G08390, ONIVA08G22590, ONIVA01G30670, ONIVA02G25110, ONIVA12G15690, ONIVA01G33430, ONIVA02G10090, EPlONIG00000000194, ONIVA12G08520, EPlONIG00000001155,
ONIVA03G35280, ONIVA11G19180, ONIVA12G16780, ONIVA06G05940, ONIVA01G07790, ONIVA03G02010, ONIVA11G05570, ONIVA01G13420, ONIVA12G00760, ONIVA11G16780, EPlONIG00000001663, ONIVA07G24720, ONIVA01G18750, ONIVA12G11040, ONIVA11G01610, ONIVA05G00150, ONIVA11G05330, ONIVA01G26840, ONIVA06G25810, ONIVA11G03110, ONIVA02G17440, ONIVA08G26790, EPlONIG00000000073, ONIVA05G11700, ONIVA08G25170,
ONIVA06G27940, ONIVA03G33840, ONIVA01G33520, ONIVA04G27140, ONIVA10G11620, ONIVA02G04000, ONIVA01G52120, ONIVA08G08930, ONIVA05G04970, ONIVA03G35110, ONIVA09G12150, ONIVA05G25240, ONIVA01G03220, ONIVA08G05360, ONIVA08G19020, ONIVA08G20630, ONIVA10G07370, ONIVA10G15310, ONIVA02G00290, ONIVA01G51320, ONIVA05G05040, ONIVA04G02640, ONIVA06G04350, ONIVA06G08990, ONIVA04G11120,
EPlONIG00000000502, ONIVA07G08490, ONIVA02G00180, ONIVA06G19690, ONIVA01G25060, ONIVA03G28710, ONIVA01G06430, EPlONIG00000001181, ONIVA05G26340, ONIVA06G01790, ONIVA06G10070, ONIVA05G19460, ONIVA12G03740, ONIVA07G22910, ONIVA07G14780, ONIVA03G38280, ONIVA08G22430, EPlONIG00000001217, ONIVA04G21060, ONIVA01G46850, ONIVA02G09840, ONIVA01G10540, ONIVA02G13490, ONIVA03G13390, ONIVA01G28600,
ONIVA12G14000, ONIVA12G17690, ONIVA02G34600, EPlONIG00000001845, ONIVA05G00830, ONIVA04G13320, ONIVA01G43640, ONIVA01G33620, ONIVA08G03130, ONIVA03G42320, ONIVA09G02620, EPlONIG00000001405, ONIVA08G10520, ONIVA07G01910, ONIVA03G35210, ONIVA07G18280, ONIVA09G04080, ONIVA02G13530, ONIVA12G07860, ONIVA10G18650, ONIVA05G04150, EPlONIG00000001768, ONIVA05G05330, ONIVA02G09790, ONIVA08G03970,
ONIVA05G27060, ONIVA11G15810, ONIVA06G01060, ONIVA01G43610, ONIVA10G03070, ONIVA02G25560, ONIVA06G21830, ONIVA07G16480, ONIVA10G13810, ONIVA05G08270, ONIVA05G27590, ONIVA11G22250, ONIVA10G06430, ONIVA09G01870, ONIVA05G16260, ONIVA01G40680, ONIVA09G10130, EPlONIG00000001143, ONIVA07G01110, ONIVA01G48840, ONIVA11G13210, EPlONIG00000001163, ONIVA10G02520, ONIVA02G11900, ONIVA07G14050,
ONIVA01G09270, ONIVA04G18600, ONIVA07G16220, ONIVA04G29040, ONIVA05G04500, ONIVA06G03790, ONIVA02G26300, ONIVA01G06480, ONIVA09G13660, ONIVA11G02850, ONIVA04G04370, EPlONIG00000000366, ONIVA02G07720, ONIVA03G17100, ONIVA04G15260, ONIVA10G12010, ONIVA02G32280, ONIVA04G06450, ONIVA02G30270, ONIVA04G03210, ONIVA04G06890, ONIVA06G30940, ONIVA07G09810, ONIVA03G33290, ONIVA06G24040,
ONIVA08G13550, ONIVA09G15610, ONIVA04G08150, ONIVA02G05340, EPlONIG00000000027, ONIVA11G12680, ONIVA12G13540, ONIVA07G09020, ONIVA12G16960, ONIVA02G11480, ONIVA06G02720, ONIVA08G09460, ONIVA02G04490, ONIVA11G21150, ONIVA01G37780, ONIVA09G01630, ONIVA05G23660, ONIVA02G24320, ONIVA08G13740, ONIVA03G21820, ONIVA03G07050, ONIVA01G02420, ONIVA02G16960, ONIVA08G03920, ONIVA03G22800,
ONIVA09G11840, ONIVA03G24410, ONIVA06G26970, ONIVA04G08050, ONIVA01G11610, ONIVA11G03830, ONIVA01G23100, ONIVA03G35560, ONIVA12G17820, ONIVA07G03100, ONIVA01G24650, ONIVA12G01580, ONIVA06G16730, ONIVA11G01120, ONIVA11G02140, ONIVA09G15190, ONIVA06G24270, ONIVA03G27130, ONIVA03G00070, ONIVA06G29410, ONIVA04G21990, ONIVA11G16100, ONIVA02G13840, ONIVA01G04950, ONIVA01G03380,
ONIVA02G09550, ONIVA01G29140, ONIVA09G20850, ONIVA06G01570, ONIVA12G18080, ONIVA01G25230, ONIVA12G07790, ONIVA04G19980, ONIVA07G10240, ONIVA01G48090, ONIVA02G03380, ONIVA11G14890, ONIVA06G18930, ONIVA02G13090, ONIVA01G04360, ONIVA04G00790, ONIVA01G09290, ONIVA03G10570, ONIVA04G29440, ONIVA09G12370, EPlONIG00000001828, ONIVA09G07310, ONIVA12G08380, ONIVA01G20000, ONIVA12G08510,
ONIVA10G07600, ONIVA06G20210, ONIVA07G17100, ONIVA11G19590, ONIVA11G00560, ONIVA09G17590, ONIVA01G18540, ONIVA01G51370, ONIVA05G28770, EPlONIG00000000234, ONIVA12G08970, ONIVA05G07110, ONIVA09G00740, ONIVA08G01070, ONIVA03G26590, ONIVA02G07370, ONIVA06G00650, ONIVA08G23650, ONIVA04G21800, ONIVA01G12780, ONIVA09G19210, ONIVA12G06130, EPlONIG00000001185, ONIVA02G34560, ONIVA04G18680,
ONIVA05G04750, ONIVA04G20860, ONIVA12G15700, ONIVA02G01630, ONIVA02G27550, ONIVA03G04370, ONIVA10G10870, EPlONIG00000000274, ONIVA09G18710, ONIVA02G13710, ONIVA02G11730, ONIVA09G05730, ONIVA04G16310, ONIVA02G18460, ONIVA01G41210, ONIVA06G24060, ONIVA04G25860, ONIVA05G10930, ONIVA09G01520, ONIVA11G21330, ONIVA03G21130, ONIVA09G17210, ONIVA08G05400, ONIVA02G38270, ONIVA08G22290,
ONIVA11G17130, ONIVA03G35750, ONIVA10G14700, ONIVA11G21020, EPlONIG00000001487, ONIVA02G41120, ONIVA03G40630, ONIVA09G07010, ONIVA06G23940, ONIVA12G16560, ONIVA12G03270, ONIVA01G03940, ONIVA05G07740, ONIVA07G25580, ONIVA10G21910, ONIVA01G13680, ONIVA01G43800, ONIVA03G17110, ONIVA03G16800, ONIVA05G20130, ONIVA05G00500, ONIVA02G08440, ONIVA05G08740, ONIVA05G24570, ONIVA12G05740,
ONIVA01G08300, ONIVA03G19300, ONIVA05G16350, ONIVA03G24720, ONIVA02G07620, ONIVA10G16570, ONIVA05G26580, ONIVA03G41330, ONIVA01G35190, ONIVA01G24780, ONIVA05G04920, ONIVA12G04690, ONIVA07G20250, ONIVA12G03340, ONIVA07G24700, EPlONIG00000000301, ONIVA09G02080, ONIVA07G08700, ONIVA11G20890, ONIVA05G28410, ONIVA10G00590, ONIVA10G09170, ONIVA03G19200, ONIVA07G25660, ONIVA09G09240,
ONIVA03G39220, ONIVA01G02350, ONIVA01G04840, ONIVA07G12940, ONIVA05G09080, ONIVA05G10200, ONIVA02G09110, ONIVA03G05750, ONIVA01G01650, ONIVA06G20190, ONIVA01G17200, ONIVA05G18050, ONIVA02G22530, ONIVA03G12620, ONIVA05G17650, ONIVA11G04480, ONIVA02G38450, EPlONIG00000001280, ONIVA02G13370, ONIVA11G17300, ONIVA12G18460, ONIVA09G16710, ONIVA11G01110, ONIVA11G11280, ONIVA02G11860,
ONIVA12G00840, ONIVA05G09100, ONIVA08G25350, ONIVA02G13680, ONIVA04G05940, ONIVA01G20180, ONIVA10G16450, ONIVA03G20150, ONIVA03G35160, ONIVA02G34680, ONIVA06G20970, ONIVA02G02530, ONIVA02G22040, ONIVA01G28810, ONIVA06G31410, ONIVA09G04110, ONIVA12G11870, ONIVA05G24970, ONIVA01G12730, ONIVA11G01360, ONIVA02G19720, ONIVA03G25930, ONIVA02G24630, ONIVA06G03970, ONIVA07G13010,
ONIVA07G02390, ONIVA11G19730, ONIVA05G05660, ONIVA03G09480, ONIVA02G02590, EPlONIG00000001384, ONIVA01G30690, ONIVA04G08820, ONIVA05G08390, ONIVA11G21720, ONIVA11G08270, ONIVA03G20390, ONIVA05G26410, ONIVA11G07090, ONIVA03G30760, ONIVA03G13840, ONIVA11G17140, ONIVA11G09160, ONIVA01G36940, ONIVA09G05970, ONIVA06G01160, ONIVA05G20470, ONIVA07G08690, ONIVA01G15850, ONIVA12G12040,
ONIVA10G03350, ONIVA01G48650, ONIVA03G39460, ONIVA03G37450, ONIVA01G24810, ONIVA04G28890, ONIVA07G11140, ONIVA03G25710, ONIVA12G13350, ONIVA05G20940, ONIVA05G20000, ONIVA12G15380, ONIVA11G23340, ONIVA05G11250, EPlONIG00000000909, ONIVA02G03120, ONIVA12G09060, ONIVA01G07930, ONIVA03G19810, ONIVA09G07140, ONIVA06G05930, ONIVA04G13110, ONIVA09G03840, ONIVA02G37640, ONIVA03G28310,
ONIVA08G02740, ONIVA06G23800, ONIVA10G12510, ONIVA03G17000, ONIVA01G07970, ONIVA07G27100, ONIVA07G27130, ONIVA02G08470, ONIVA01G38110, ONIVA01G34770, ONIVA01G38880, ONIVA11G04350, ONIVA01G30830, ONIVA12G07530, ONIVA10G07030, EPlONIG00000001742, ONIVA09G19700, ONIVA08G14580, ONIVA06G26220, ONIVA02G40400, ONIVA09G20710, ONIVA06G26950, ONIVA03G18340, ONIVA01G48250, EPlONIG00000001941,
ONIVA10G02730, ONIVA04G19790, ONIVA02G08580, ONIVA06G27230, ONIVA07G15420, ONIVA02G00430, ONIVA04G15990, EPlONIG00000001433, ONIVA12G13020, ONIVA09G07430, ONIVA12G05730, ONIVA02G31660, ONIVA04G18080, ONIVA12G14320, ONIVA11G00540, ONIVA05G14940, ONIVA05G14650, ONIVA09G15470, ONIVA03G17900, ONIVA11G16080, ONIVA02G38950, ONIVA05G08400, ONIVA01G34930, ONIVA01G43910, ONIVA05G27700,
ONIVA03G20090, ONIVA03G13820, ONIVA06G10260, ONIVA03G35270, ONIVA04G29080, ONIVA06G24880, ONIVA03G28700, ONIVA01G25120, ONIVA02G40520, ONIVA01G18740, ONIVA07G22060, ONIVA02G09000, ONIVA01G05170, ONIVA01G30250, ONIVA04G25530, ONIVA05G25760, ONIVA12G07070, ONIVA11G09360, ONIVA04G28880, ONIVA03G28720, ONIVA02G15160, ONIVA02G10820, ONIVA10G01370, ONIVA02G39860, ONIVA09G04190,
ONIVA01G17300, ONIVA08G23930, ONIVA09G09010, ONIVA11G09520, ONIVA11G06480, ONIVA08G05960, ONIVA01G03430, EPlONIG00000000225, ONIVA06G05540, ONIVA03G04440, ONIVA11G15390, ONIVA12G06140, ONIVA02G12170, ONIVA04G29170, EPlONIG00000001253, ONIVA04G16650, ONIVA02G38340, ONIVA04G10610, ONIVA09G10280, ONIVA03G12860, ONIVA02G23640, ONIVA01G37130, ONIVA07G12870, ONIVA08G21400, ONIVA09G02100,
EPlONIG00000000559, ONIVA09G15950, ONIVA03G02070, ONIVA06G09940, ONIVA02G25290, ONIVA01G30400, ONIVA12G16720, ONIVA09G02990, ONIVA07G14500, ONIVA08G14390, ONIVA03G07210, ONIVA08G22280, ONIVA02G10780, ONIVA08G07390, ONIVA03G17080, ONIVA04G21580, ONIVA01G12470, ONIVA03G11970, ONIVA06G11900, ONIVA04G21250, ONIVA08G15260, ONIVA09G16900, ONIVA03G24290, ONIVA03G11980, ONIVA10G05900,
ONIVA02G22670, ONIVA11G07330, ONIVA05G10170, ONIVA08G13890, ONIVA05G26840, ONIVA07G23990, ONIVA10G19400, ONIVA12G11780, ONIVA12G15680, ONIVA06G01310, ONIVA05G05600, ONIVA03G07360, ONIVA09G02830, ONIVA10G19950, ONIVA01G07620, EPlONIG00000000664, ONIVA12G11020, ONIVA04G24830, ONIVA03G44010, ONIVA01G08820
